Histidine metabolism in Rufibacter ruber CCM 8646
Subsystem of EMBL GEMs Rufibacter ruber CCM 8646, a genome-scale metabolic model of Rufibacter ruber CCM 8646. It holds 14 reactions and 14 genes.
The model file names no subsystems; reactions are grouped by the subsystem or pathway that their identifiers have in BiGG, VMH, KEGG or MetaCyc, so a group may be only a fragment of its pathway.

reaction | equation | compartment | EC | gene rule | PMID
ALLTAHr: Allantoate amidinohydrolase  reversible | Allantoate + H2O <-> (-)-Ureidoglycolate + Urea | cytosol | 3.5.3.4 | WP_066829983.1 | -
FGLU: Formimidoylglutamase | H+ + H2O + N-Formimidoyl-L-glutamate -> L-Glutamate + Formamide | cytosol | 3.5.3.8 | WP_066832946.1 or WP_066838560.1 | -
HSTPT: Histidinol-phosphate transaminase | L-Glutamate + 3-(Imidazol-4-yl)-2-oxopropyl phosphate -> 2-Oxoglutarate + L-Histidinol phosphate | cytosol | 2.6.1.9 | WP_066835434.1 | -
HISTP: Histidinol-phosphatase | H2O + L-Histidinol phosphate -> L-Histidinol + Phosphate | cytosol | 3.1.3.15 | WP_066832770.1 or WP_066835436.1 | -
HISTD: Histidinol dehydrogenase | H2O + L-Histidinol + 2 NAD+ -> 3 H+ + L-Histidine + 2 NADH | cytosol | 1.1.1.23 | WP_066835432.1 | -
HISDr: Histidase r | L-Histidine -> Ammonium + Urocanate | cytosol | 4.3.1.3 | WP_066832134.1 | -
URCN: Urocanase | H2O + Urocanate -> 4-Imidazolone-5-propanoate | cytosol | 4.2.1.49 | WP_066838566.1 | -
PRPPS: Phosphoribosylpyrophosphate synthetase | ATP + Alpha-D-Ribose 5-phosphate <-> AMP + H+ + 5-Phospho-alpha-D-ribose 1-diphosphate | cytosol | 2.7.6.1 | WP_066829748.1 | -
ATPPRT: ATP phosphoribosyltransferase | ATP + 5-Phospho-alpha-D-ribose 1-diphosphate -> Diphosphate + 1-(5-Phosphoribosyl)-ATP | cytosol | 2.4.2.17 | WP_066835430.1 | -
PRATPP: Phosphoribosyl-ATP pyrophosphatase | H2O + 1-(5-Phosphoribosyl)-ATP -> H+ + Diphosphate + 1-(5-Phosphoribosyl)-AMP | cytosol | 3.6.1.31 | WP_066835432.1 or WP_066835444.1 | -
PRAMPC: Phosphoribosyl-AMP cyclohydrolase | H2O + 1-(5-Phosphoribosyl)-AMP -> 1-(5-Phosphoribosyl)-5-[(5-phosphoribosylamino)methylideneamino]imidazole-4-carboxamide | cytosol | 3.5.4.19 | WP_066835432.1 or WP_066835444.1 | -
PRMICI: 1-(5-phosphoribosyl)-5-[(5-phosphoribosylamino)methylideneamino)imidazole-4-carboxamide isomerase | 1-(5-Phosphoribosyl)-5-[(5-phosphoribosylamino)methylideneamino]imidazole-4-carboxamide <-> 5-[(5-phospho-1-deoxyribulos-1-ylamino)methylideneamino]-1-(5-phosphoribosyl)imidazole-4-carboxamide | cytosol | 5.3.1.16 | WP_066835440.1 | -
IG3PS: Imidazole-glycerol-3-phosphate synthase | L-Glutamine + 5-[(5-phospho-1-deoxyribulos-1-ylamino)methylideneamino]-1-(5-phosphoribosyl)imidazole-4-carboxamide -> 5-Amino-1-(5-Phospho-D-ribosyl)imidazole-4-carboxamide + D-erythro-1-(Imidazol-4-yl)glycerol 3-phosphate + L-Glutamate + H+ | cytosol | 4.1.3.- | WP_066835442.1 | -
IGPDH: Imidazoleglycerol-phosphate dehydratase | D-erythro-1-(Imidazol-4-yl)glycerol 3-phosphate -> H2O + 3-(Imidazol-4-yl)-2-oxopropyl phosphate | cytosol | 4.2.1.19 | WP_066835436.1 | -